AGORA2 Bacteroides uniformis ERR1022412: Pyruvate metabolism
Organism: Bacteroides uniformis ERR1022412
12 reactions and 11 genes.

reaction | equation | compartment | EC | gene rule | PMID
ACKr: acetate kinase | Acetate + ATP <-> Acetyl phosphate + ADP | cytosol | 2.7.2.1 | ERR1022412.contigs.RAST.CDS.450 | -
PTAr: phosphotransacetylase | Acetyl-CoA + phosphate <-> Acetyl phosphate + CoA | cytosol | 2.3.1.8 | ERR1022412.contigs.RAST.CDS.451 | -
ALCD4: alcohol dehydrogenase (butanol) | butanol + NAD+ <-> Butanal + H+ + NADH | cytosol | 1.1.1.- | unknown gene and ERR1022412.contigs.RAST.CDS.3396 | -
D_LACD: D-Lactate dehydrogenase irreversible | 2 Ferricytochrome c + D-lactate -> 2 Ferrocytochrome C + 2 H+ + Pyruvate | cytosol | 1.1.2.4, 1.1.2.5 | ERR1022412.contigs.RAST.CDS.2304 | -
LDH_D: D-Lactate Dehydrogenase | D-lactate + NAD+ <-> H+ + NADH + Pyruvate | cytosol | 1.1.1.28 | ERR1022412.contigs.RAST.CDS.2304 | -
PFL: pyruvate formate lyase | CoA + Pyruvate -> Acetyl-CoA + Formate | cytosol | 2.3.1.54 | ERR1022412.contigs.RAST.CDS.2331 or ERR1022412.contigs.RAST.CDS.2332 | -
ACCOACL: Acetyl-CoA:carbon-dioxide ligase (ADP-forming) | Acetyl-CoA + Carboxybiotin-carboxyl-carrier protein -> Holocarboxylase (biotin covalent bound to Lys residue of apoC) + Malonyl-CoA | cytosol | 6.4.1.2 | ERR1022412.contigs.RAST.CDS.2746 and ERR1022412.contigs.RAST.CDS.2746 | -
POR4: Pyruvate-flavodoxin oxidoreductase (EC 1.2.7.-) | Acetyl-CoA + CO2 + Reduced ferredoxin <-> CoA + Oxidized ferredoxin + H+ + Pyruvate | cytosol | 1.2.7.1 | ERR1022412.contigs.RAST.CDS.1151 | -
LDH_D2: D-lactate dehydrogenase | D-lactate + Ubiquinone-8 -> Pyruvate + Ubiquinol-8 | cytosol | 1.1.2.4 | ERR1022412.contigs.RAST.CDS.2304 | -
ME2: Malic Enzyme (NADP) | L-malate + NADP+ -> CO2 + NADPH + Pyruvate | cytosol | 1.1.1.40 | ERR1022412.contigs.RAST.CDS.3632 | -
MGSA: Methylglyoxal Synthase | Dihydroxyacetone phosphate -> methylglyoxal + phosphate | cytosol | 4.2.3.3 | ERR1022412.contigs.RAST.CDS.2153 | -
LGTHL: Lactoylglutathione Lyase | Reduced glutathione + methylglyoxal -> (R)-S-lactoylglutathionate(1-) | cytosol | 4.4.1.5 | ERR1022412.contigs.RAST.CDS.2308 | -

Genes: ERR1022412.contigs.RAST.CDS.2746, ERR1022412.contigs.RAST.CDS.450, ERR1022412.contigs.RAST.CDS.3396, ERR1022412.contigs.RAST.CDS.2304, ERR1022412.contigs.RAST.CDS.2308, ERR1022412.contigs.RAST.CDS.3632, ERR1022412.contigs.RAST.CDS.2153, ERR1022412.contigs.RAST.CDS.2331, ERR1022412.contigs.RAST.CDS.2332, ERR1022412.contigs.RAST.CDS.1151, ERR1022412.contigs.RAST.CDS.451